A KEGG organism pathway
Organism: Papio anubis (olive baboon) (Eukaryotes > Animals > Mammals > Primates)
Derived from the reference map by orthology, which does not show that the pathway is active here.

Interactions and regulation (reference wiring, genes placed by orthology)
- AKT2/AKT3/AKT1 activates PDE3B.
- PDE3B inhibits 3',5'-Cyclic AMP.
- 3',5'-Cyclic AMP activates PRKACA/PRKACB/PRKACG.
- PRKACA/PRKACB/PRKACG activates ATF2 group (ATF2, ATF4, CREB3L2, CREB3L3, CREB3L1, CREB3L4, CREB3, CREB5), ITPR1/ITPR2/ITPR3, PFKFB1 and the complex of PHKB group (PHKB, PHKA2, PHKA1, PHKG2, PHKG1) + CALM2 group (CALM2, CALML5, CALML3, CALM1, CALM3, CALML6, CALML4) by phosphorylation.
- PRKACA/PRKACB/PRKACG inhibits SIK2, GYS2 and PKM by phosphorylation.
- PRKACA/PRKACB/PRKACG indirectly activates PPP4R3C group (PPP4R3C, PPP4R3A, PPP4R3B, PPP4C) and PRKAA2 group (PRKAA2, PRKAA1, PRKAB1, PRKAB2, PRKAG3, PRKAG2, PRKAG1).
- ATF2 group changes state to ATF2 group.
- PPP4R3C group inhibits CRTC2 by dephosphorylation.
- CRTC2 changes state to CRTC2.
- SIK2 inhibits CRTC2 by phosphorylation.
- PRKAA2 group inhibits ACACA/ACACB by phosphorylation.
- The complex of PHKB group + CALM2 group activates PYGM/PYGB/PYGL by phosphorylation.
- The complex of ATF2 group + CRTC2 + CREBBP/EP300 induces expression of PPARGC1A, SIK1, G6PC3/G6PC2/G6PC1, PCK2/PCK1 and CPT1A/CPT1B/CPT1C.
- PPARGC1A changes state to PPARGC1A.
- SIK1 inhibits CRTC2 by phosphorylation.
- GCG activates GCGR.
- GCGR activates 101006785 [GNAS]/103887915 [GNAS] and GNAQ.
- GNAQ activates PLCB1 group (PLCB1, PLCB4, PLCB2, PLCB3).
- PLCB1 group activates D-myo-Inositol 1,4,5-trisphosphate.
- D-myo-Inositol 1,4,5-trisphosphate activates ITPR1/ITPR2/ITPR3.
- 101006785 [GNAS]/103887915 [GNAS] activates ADCY2.
- ADCY2 activates 3',5'-Cyclic AMP.
- Calcium cation activates CAMK2B group (CAMK2B, CAMK2D, CAMK2A, CAMK2G, 116269450 [CAMK2], 116269451 [CAMK2]) and PPP3CA group (PPP3CA, PPP3CB, PPP3CC, PPP3R2, PPP3R1).
- PPP3CA group activates CRTC2 by dephosphorylation.
- CAMK2B group indirectly activates FOXO1 by phosphorylation.
- FOXO1 changes state to FOXO1.
- The complex of PPARGC1A + PPARA induces expression of G6PC3/G6PC2/G6PC1, PCK2/PCK1 and CPT1A/CPT1B/CPT1C.
- The complex of PPARGC1A + FOXO1 induces expression of G6PC3/G6PC2/G6PC1, PCK2/PCK1 and CPT1A/CPT1B/CPT1C.
- Malonyl-CoA inhibits CPT1A/CPT1B/CPT1C.
- PRMT1 activates FOXO1.
- beta-D-Fructose 2,6-bisphosphate activates PFKM/PFKP/PFKL.
- beta-D-Fructose 2,6-bisphosphate inhibits FBP2/101016387 [FBP].

Genes
- LDHC (101003564): L-lactate dehydrogenase C chain [K00016; EC 1.1.1.27]
- LDHAL6A (101004858): L-lactate dehydrogenase A-like 6A [K00016; EC 1.1.1.27]
- LDHB (101008658): L-lactate dehydrogenase B chain isoform X2 [K00016; EC 1.1.1.27]
- 101013068: LOW QUALITY PROTEIN: L-lactate dehydrogenase A chain-like [K00016; EC 1.1.1.27]
- 101016963: LOW QUALITY PROTEIN: L-lactate dehydrogenase A chain-like [K00016; EC 1.1.1.27]
- 101026324: L-lactate dehydrogenase A-like 6B [K00016; EC 1.1.1.27]
- 103876889: LOW QUALITY PROTEIN: L-lactate dehydrogenase A chain-like [K00016; EC 1.1.1.27]
- LDHA (103877626): L-lactate dehydrogenase A chain isoform X1 [K00016; EC 1.1.1.27]
- 116272566: L-lactate dehydrogenase A-like 6B [K00016; EC 1.1.1.27]
- PDHA2 (101007903): pyruvate dehydrogenase E1 component subunit alpha, testis-specific form, mitochondrial [K00161; EC 1.2.4.1]
- PDHA1 (101021972): pyruvate dehydrogenase E1 component subunit alpha, somatic form, mitochondrial [K00161; EC 1.2.4.1]
- PDHB (101012318): pyruvate dehydrogenase E1 component subunit beta, mitochondrial [K00162; EC 1.2.4.1]
- PYGM (100137469): glycogen phosphorylase, muscle form [K00688; EC 2.4.1.1]
- PYGB (100998992): glycogen phosphorylase, brain form [K00688; EC 2.4.1.1]
- PYGL (101008280): glycogen phosphorylase, liver form isoform X1 [K00688; EC 2.4.1.1]
- GYS2 (101007834): glycogen [starch] synthase, liver [K00693; EC 2.4.1.11]
- PFKM (100999609): ATP-dependent 6-phosphofructokinase, muscle type isoform X3 [K00850; EC 2.7.1.11]
- PFKP (101018481): ATP-dependent 6-phosphofructokinase, platelet type isoform X1 [K00850; EC 2.7.1.11]
- PFKL (101025579): ATP-dependent 6-phosphofructokinase, liver type [K00850; EC 2.7.1.11]
- PHKG2 (101017842): phosphorylase b kinase gamma catalytic chain, liver/testis isoform isoform X1 [K00871; EC 2.7.11.19]
- PHKG1 (101023830): phosphorylase b kinase gamma catalytic chain, skeletal muscle/heart isoform isoform X1 [K00871; EC 2.7.11.19]
- PKM (101008966): pyruvate kinase PKM isoform X3 [K00873; EC 2.7.1.40]
- G6PC3 (101003602): glucose-6-phosphatase 3 isoform X1 [K01084; EC 3.1.3.9]
- G6PC2 (101008313): LOW QUALITY PROTEIN: glucose-6-phosphatase 2 [K01084; EC 3.1.3.9]
- G6PC1 (101015676): glucose-6-phosphatase [K01084; EC 3.1.3.9]
- PCK2 (101014172): phosphoenolpyruvate carboxykinase [GTP], mitochondrial isoform X1 [K01596; EC 4.1.1.32]
- PCK1 (101015152): phosphoenolpyruvate carboxykinase, cytosolic [GTP] isoform X1 [K01596; EC 4.1.1.32]
- PGAM1 (101012162): phosphoglycerate mutase 1 [K01834; EC 5.4.2.11]
- PGAM2 (101013898): phosphoglycerate mutase 2 [K01834; EC 5.4.2.11]
- ACACB (101012644): acetyl-CoA carboxylase 2 isoform X1 [K01946; EC 6.4.1.2, 6.3.4.14, 2.1.3.15]
- CALM2 (100997036): calmodulin-2 [K02183]
- CALML5 (100997835): calmodulin-like protein 5 [K02183]
- CALML3 (100998530): calmodulin-like protein 3 [K02183]
- CALM1 (101007101): calmodulin-1 isoform X1 [K02183]
- CALM3 (101011767): calmodulin-3 isoform X2 [K02183]
- CALML6 (101017532): calmodulin-like protein 6 [K02183]
- CALML4 (101019754): LOW QUALITY PROTEIN: calmodulin-like protein 4 [K02183]
- FBP2 (101015322): fructose-1,6-bisphosphatase isozyme 2 [K03841; EC 3.1.3.11]
- 101016387: fructose-1,6-bisphosphatase 1 [K03841; EC 3.1.3.11]
- PRKACA (101020553): cAMP-dependent protein kinase catalytic subunit alpha isoform X2 [K04345; EC 2.7.11.11]
- PRKACB (101026251): cAMP-dependent protein kinase catalytic subunit beta isoform X15 [K04345; EC 2.7.11.11]
- PRKACG (101026282): cAMP-dependent protein kinase catalytic subunit gamma [K04345; EC 2.7.11.11]
- PPP3CA (101024785): serine/threonine-protein phosphatase 2B catalytic subunit alpha isoform isoform X1 [K04348; EC 3.1.3.16]
- PPP3CB (101025310): serine/threonine-protein phosphatase 2B catalytic subunit beta isoform isoform X4 [K04348; EC 3.1.3.16]
- PPP3CC (101026693): serine/threonine-protein phosphatase 2B catalytic subunit gamma isoform isoform X4 [K04348; EC 3.1.3.16]
- ATF4 (101013627): cyclic AMP-dependent transcription factor ATF-4 [K04374]
- ATF2 (101011350): cyclic AMP-dependent transcription factor ATF-2 isoform X1 [K04450]
- AKT2 (100381179): RAC-beta serine/threonine-protein kinase [K04456; EC 2.7.11.1]
- AKT3 (100997634): RAC-gamma serine/threonine-protein kinase isoform X1 [K04456; EC 2.7.11.1]
- AKT1 (101000402): RAC-alpha serine/threonine-protein kinase isoform X1 [K04456; EC 2.7.11.1]
- CREBBP (101002586): CREB-binding protein isoform X5 [K04498; EC 2.3.1.48]
- EP300 (101027061): histone acetyltransferase p300 isoform X1 [K04498; EC 2.3.1.48]
- CAMK2B (101008925): calcium/calmodulin-dependent protein kinase type II subunit beta isoform X10 [K04515; EC 2.7.11.17]
- CAMK2D (101009984): calcium/calmodulin-dependent protein kinase type II subunit delta isoform X37 [K04515; EC 2.7.11.17]
- CAMK2A (101011087): calcium/calmodulin-dependent protein kinase type II subunit alpha isoform X1 [K04515; EC 2.7.11.17]
- CAMK2G (101019885): calcium/calmodulin-dependent protein kinase type II subunit gamma isoform X18 [K04515; EC 2.7.11.17]
- 116269450: calcium/calmodulin-dependent protein kinase type II subunit gamma-like isoform X1 [K04515; EC 2.7.11.17]
- 116269451: calcium/calmodulin-dependent protein kinase type II subunit gamma-like isoform X1 [K04515; EC 2.7.11.17]
- GCGR (101002677): glucagon receptor [K04583]
- 101006785: guanine nucleotide-binding protein G(s) subunit alpha [K04632]
- 103887915: guanine nucleotide-binding protein G(s) subunit alpha [K04632]
- GNAQ (101024177): guanine nucleotide-binding protein G(q) subunit alpha isoform X2 [K04634]
- ITPR1 (101017317): inositol 1,4,5-trisphosphate receptor type 1 isoform X1 [K04958]
- ITPR2 (101023200): inositol 1,4,5-trisphosphate receptor type 2 isoform X1 [K04959]
- ITPR3 (101001272): inositol 1,4,5-trisphosphate receptor type 3 isoform X1 [K04960]
- GCG (101024145): glucagon [K05259]
- PLCB1 (100998763): 1-phosphatidylinositol 4,5-bisphosphate phosphodiesterase beta-1 isoform X1 [K05858; EC 3.1.4.11]
- PLCB4 (100999120): 1-phosphatidylinositol 4,5-bisphosphate phosphodiesterase beta-4 isoform X5 [K05858; EC 3.1.4.11]
- PLCB2 (101010000): 1-phosphatidylinositol 4,5-bisphosphate phosphodiesterase beta-2 isoform X4 [K05858; EC 3.1.4.11]
- PLCB3 (101012903): 1-phosphatidylinositol 4,5-bisphosphate phosphodiesterase beta-3 [K05858; EC 3.1.4.11]
- PPP3R2 (101004981): calcineurin subunit B type 2 [K06268]
- PPP3R1 (103877032): calcineurin subunit B type 1 [K06268]
- PHKB (101018076): phosphorylase kinase alpha/beta subunit [K07190]
- PHKA2 (101019637): phosphorylase kinase alpha/beta subunit [K07190]
- PHKA1 (101020002): phosphorylase kinase alpha/beta subunit [K07190]
- PRKAA2 (101005652): 5'-AMP-activated protein kinase catalytic subunit alpha-2 [K07198; EC 2.7.11.31]
- PRKAA1 (101013448): 5'-AMP-activated protein kinase catalytic subunit alpha-1 isoform X1 [K07198; EC 2.7.11.31]
- PRKAB1 (101002160): 5'-AMP-activated protein kinase subunit beta-1 isoform X1 [K07199]
- PRKAB2 (101013013): 5'-AMP-activated protein kinase subunit beta-2 isoform X1 [K07199]
- PRKAG3 (100997156): 5'-AMP-activated protein kinase subunit gamma-3 isoform X1 [K07200]
- PRKAG2 (101006845): 5'-AMP-activated protein kinase subunit gamma-2 isoform X8 [K07200]
- PRKAG1 (101014322): 5'-AMP-activated protein kinase subunit gamma-1 isoform X1 [K07200]
- FOXO1 (101017109): forkhead box protein O1 [K07201]
- PPARGC1A (101006519): peroxisome proliferator-activated receptor gamma coactivator 1-alpha isoform X1 [K07202]
- PPARA (101011461): peroxisome proliferator-activated receptor alpha isoform X2 [K07294]
- SLC2A1 (100381181): solute carrier family 2, facilitated glucose transporter member 1 [K07299]
- SLC2A2 (101022043): MFS transporter, SP family, solute carrier family 2 (facilitated glucose transporter), member 2 [K07593]
- ADCY2 (101006754): adenylate cyclase type 2 isoform X1 [K08042; EC 4.6.1.1]
- CPT1A (100999879): carnitine O-palmitoyltransferase 1, liver isoform [K08765; EC 2.3.1.21]
- CREB5 (101007514): cyclic AMP-responsive element-binding protein 5 isoform X4 [K09047]
- CREB3L2 (101004296): cyclic AMP-responsive element-binding protein 3-like protein 2 isoform X1 [K09048]
- CREB3L3 (101004434): cyclic AMP-responsive element-binding protein 3-like protein 3 isoform X1 [K09048]
- CREB3L1 (101008452): cyclic AMP-responsive element-binding protein 3-like protein 1 [K09048]
- CREB3L4 (101017891): cyclic AMP-responsive element-binding protein 3-like protein 4 isoform X1 [K09048]
- CREB3 (101020406): cyclic AMP-responsive element-binding protein 3 [K09048]
- ACACA (101015557): acetyl-CoA carboxylase 1 isoform X7 [K11262; EC 6.4.1.2, 6.3.4.14, 2.1.3.15]
- SIRT1 (101006670): NAD-dependent protein deacetylase sirtuin-1 isoform X1 [K11411; EC 2.3.1.286]
- PRMT1 (101015356): protein arginine N-methyltransferase 1 isoform X1 [K11434; EC 2.1.1.319]
- GCK (101010803): hexokinase-4 isoform X3 [K12407; EC 2.7.1.2]
- PDE3B (101019574): cGMP-inhibited 3',5'-cyclic phosphodiesterase B isoform X1 [K13296; EC 3.1.4.17]
- PPP4C (101005722): serine/threonine-protein phosphatase 4 catalytic subunit [K15423; EC 3.1.3.16]
- SIK2 (101003571): serine/threonine-protein kinase SIK2 isoform X2 [K16311; EC 2.7.11.1]
- CRTC2 (101017183): CREB-regulated transcription coactivator 2 isoform X2 [K16333]
- PPP4R3C (101014529): LOW QUALITY PROTEIN: protein PPP4R3C [K17491]
- PPP4R3A (101014901): serine/threonine-protein phosphatase 4 regulatory subunit 3A isoform X1 [K17491]
- PPP4R3B (101022378): serine/threonine-protein phosphatase 4 regulatory subunit 3B isoform X3 [K17491]
- SIK1 (101005219): serine/threonine-protein kinase SIK1 isoform X1 [K19008; EC 2.7.11.1]
- PFKFB1 (101019998): 6-phosphofructo-2-kinase/fructose-2, 6-bisphosphatase 1 isoform X1 [K19028; EC 2.7.1.105, 3.1.3.46]
- CPT1B (101008303): carnitine O-palmitoyltransferase 1, muscle isoform isoform X4 [K19523; EC 2.3.1.21]
- CPT1C (101014272): carnitine O-palmitoyltransferase 1, brain isoform isoform X2 [K19524; EC 2.3.1.21]

This pathway is Glucagon signaling pathway - Papio anubis (olive baboon).
KEGG pathway panu04922
Class: Organismal Systems > Endocrine system

Glucagon is conventionally regarded as a counterregulatory hormone for insulin and plays a critical anti-hypoglycemic role by maintaining glucose homeostasis in both animals and humans. To increase blood glucose, glucagon promotes hepatic glucose output by increasing glycogenolysis and gluconeogenesis and by decreasing glycogenesis and glycolysis in a concerted fashion via multiple mechanisms. Glucagon also stimulates hepatic mitochondrial beta-oxidation to supply energy for glucose production. Glucagon performs its main effect via activation of adenylate cyclase. The adenylate-cyclase-derived cAMP activates protein kinase A (PKA), which then phosphorylates downstream targets, such as cAMP response element binding protein (CREB) and the bifunctional enzyme 6-phosphofructo-2-kinase/ fructose-2,6-bisphosphatase (one of the isoforms being PFK/FBPase 1, encoded by PFKFB1).
